# Secondary metabolism > phenolics > flavonoid biosynthesis > polyketide/acetate pathway > enoyl-CoA hydratase (ECH)

Organism: Solanum lycopersicum
Source: MapMan bin assignment (PLAZA 5.0)

Genes assigned to this bin (7):
- LOC101263879 (3-hydroxyisobutyryl-CoA hydrolase-like protein 5)
- LOC101250524 (3-hydroxyisobutyryl-CoA hydrolase-like protein 5)
- Solyc06g054520.2
- Solyc07g044720.3
- LOC101250233 (3-hydroxyisobutyryl-CoA hydrolase-like protein 5)
- Solyc07g043717.1
- Solyc07g044730.4

Identifier: 9.2.2.1.1
Parent bin: Secondary metabolism > phenolics > flavonoid biosynthesis > polyketide/acetate pathway
